Organism: Brumimicrobium glaciale. Proteins placed by automatic annotation (unreviewed entries).

Sub-pathway: glycine from L-serine
Step 1 of 1: glycine hydroxymethyltransferase (EC 2.1.2.1). Genes: glyA (ERX46_15745, A0A4Q4KG34)
  (6R)-5,10-methylene-5,6,7,8-tetrahydrofolate + glycine + H2O = (6S)-5,6,7,8-tetrahydrofolate + L-serine [RHEA:15481]

Pathway: glycine biosynthesis (amino-acid biosynthesis) in Brumimicrobium glaciale.
